Cholesterol biosynthesis in Pteropus vampyrus

Class: Steroid biosynthesis. Proteins placed by automatic annotation (unreviewed entries).

Member: Delta(14)-sterol reductase (EC 1.3.1.70). Genes: TM7SF2 (A0A6P6CVM3)
  4,4-dimethyl-5alpha-cholesta-8,24-dien-3beta-ol + NADP(+) = 4,4-dimethyl-5alpha-cholesta-8,14,24-trien-3beta-ol + NADPH + H(+) [RHEA:18561]
  4,4-dimethyl-8,14-cholestadien-3beta-ol + NADPH + H(+) = 4,4-dimethyl-5alpha-cholest-8-en-3beta-ol + NADP(+) [RHEA:46812]
  5alpha-cholest-8,14-dien-3beta-ol + NADPH + H(+) = 5alpha-cholest-8-en-3beta-ol + NADP(+) [RHEA:46456]
Member: diphosphomevalonate decarboxylase (EC 4.1.1.33). Genes: MVD (A0A6P3QTJ0)
  (R)-5-diphosphomevalonate + ATP = isopentenyl diphosphate + ADP + CO2 + phosphate [RHEA:23732]
Member: 7-dehydrocholesterol reductase (EC 1.3.1.21); cholesterol-5,6-oxide hydrolase (EC 3.3.2.11). Genes: DHCR7 (A0A6P3R7R6)
  cholesterol + NADP(+) = 7-dehydrocholesterol + NADPH + H(+) [RHEA:23984]
  7-dehydrodesmosterol + NADPH + H(+) = desmosterol + NADP(+) [RHEA:46740]
  5,6alpha-epoxy-5alpha-cholestan-3beta-ol + H2O = 5alpha-cholestane-3beta,5,6beta-triol [RHEA:11964]
  5,6beta-epoxy-5beta-cholestan-3beta-ol + H2O = 5alpha-cholestane-3beta,5,6beta-triol [RHEA:15113]
Member: Delta(14)-sterol reductase (EC 1.3.1.70). Genes: LBR (A0A6P3Q4S6)
  5alpha-cholest-8,14-dien-3beta-ol + NADPH + H(+) = 5alpha-cholest-8-en-3beta-ol + NADP(+) [RHEA:46456]
  4,4-dimethyl-8,14-cholestadien-3beta-ol + NADPH + H(+) = 4,4-dimethyl-5alpha-cholest-8-en-3beta-ol + NADP(+) [RHEA:46812]
  4,4-dimethyl-5alpha-cholesta-8,24-dien-3beta-ol + NADP(+) = 4,4-dimethyl-5alpha-cholesta-8,14,24-trien-3beta-ol + NADPH + H(+) [RHEA:18561]
